A KEGG organism pathway
Organism: Streptococcus iniae ISNO (Prokaryotes > Bacteria > Bacilli > Streptococcus)
Projected from a reference pathway through KEGG orthologs, so not all of it need apply to this organism.

Reactions:
  NADPH + Glutathione disulfide => NADP+ + Glutathione. 2 Glutathione + NADP+ <=> Glutathione disulfide + NADPH + H+ (R00115, EC 1.8.1.7). Catalysed by glutathione reductase (NADPH): DW64_05570.
  Glutathione => Glutathione disulfide. Hydrogen peroxide + 2 Glutathione <=> Glutathione disulfide + 2 H2O (R00274, EC 1.11.1.9). Catalysed by glutathione peroxidase: DW64_04840.
  Cys-Gly => Glycine + L-Cysteine. Cys-Gly + H2O <=> L-Cysteine + Glycine (R00899, EC 3.4.11.2). Catalysed by aminopeptidase N: DW64_04455.
  R-S-Cysteinylglycine => S-Substituted L-cysteine + Glycine. R-S-Cysteinylglycine + H2O <=> S-Substituted L-cysteine + Glycine (R04951, EC 3.4.11.2). Catalysed by aminopeptidase N: DW64_04455.

Name of this pathway: Glutathione metabolism - Streptococcus iniae ISNO
KEGG pathway sio00480
Class: Metabolism > Metabolism of other amino acids
